A KEGG organism pathway
Organism: Luteitalea sp. TBR-22 (Prokaryotes > Bacteria > Acidobacteriota > Luteitalea)
Derived from the reference map by orthology, which does not show that the pathway is active here.

Reaction sequence 1
(1) alpha-D-Glucose => alpha-D-Glucose 6-phosphate. ATP + alpha-D-Glucose <=> ADP + alpha-D-Glucose 6-phosphate (R01786, EC 2.7.1.2). Catalysed by glucokinase: glk (TBR22_A45500); glucokinase: TBR22_A01990, TBR22_A41120.
(2) alpha-D-Glucose 6-phosphate <=> D-Fructose 6-phosphate (R13199, EC 5.3.1.9). Catalysed by glucose-6-phosphate isomerase: TBR22_A20350.
(3) D-Fructose 6-phosphate => D-Fructose 1,6-bisphosphate. ATP + D-Fructose 6-phosphate <=> ADP + D-Fructose 1,6-bisphosphate (R00756, EC 2.7.1.11). Catalysed by ATP-dependent phosphofructokinase / diphosphate-dependent phosphofructokinase: TBR22_A12550, pfkA (TBR22_A30960).
(4) D-Fructose 1,6-bisphosphate <=> Glycerone phosphate + D-Glyceraldehyde 3-phosphate (R01068, EC 4.1.2.13). Catalysed by fructose-bisphosphate aldolase, class I: fbaB (TBR22_A50080).
(5) Glycerone phosphate <=> D-Glyceraldehyde 3-phosphate. D-Glyceraldehyde 3-phosphate <=> Glycerone phosphate (R01015, EC 5.3.1.1). Catalysed by triosephosphate isomerase (TIM): tpi (TBR22_A39950).
(6) D-Glyceraldehyde 3-phosphate <=> 3-Phospho-D-glyceroyl phosphate. D-Glyceraldehyde 3-phosphate + Orthophosphate + NAD+ <=> 3-Phospho-D-glyceroyl phosphate + NADH + H+ (R01061, EC 1.2.1.12). Catalysed by glyceraldehyde 3-phosphate dehydrogenase (phosphorylating): gap (TBR22_A39930).
(7) 3-Phospho-D-glyceroyl phosphate <=> 3-Phospho-D-glycerate. ATP + 3-Phospho-D-glycerate <=> ADP + 3-Phospho-D-glyceroyl phosphate (R01512, EC 2.7.2.3). Catalysed by phosphoglycerate kinase: pgk (TBR22_A39940).
(8) 3-Phospho-D-glycerate <=> 2-Phospho-D-glycerate. 2-Phospho-D-glycerate <=> 3-Phospho-D-glycerate (R01518, EC 5.4.2.12). Catalysed by 2,3-bisphosphoglycerate-independent phosphoglycerate mutase: TBR22_A05020.
(9) 2-Phospho-D-glycerate <=> Phosphoenolpyruvate. 2-Phospho-D-glycerate <=> Phosphoenolpyruvate + H2O (R00658, EC 4.2.1.11). Catalysed by enolase 1/2/3: eno (TBR22_A05030).
(10) Phosphoenolpyruvate => Pyruvate. ATP + Pyruvate <=> ADP + Phosphoenolpyruvate (R00200, EC 2.7.1.40). Catalysed by pyruvate kinase: TBR22_A46860.

Reaction sequence 2
(1) Pyruvate + Thiamin diphosphate => 2-(alpha-Hydroxyethyl)thiamine diphosphate. Pyruvate + Thiamin diphosphate <=> 2-(alpha-Hydroxyethyl)thiamine diphosphate + CO2 (R00014, EC 1.2.4.1). Catalysed by pyruvate dehydrogenase E1 component: TBR22_A36230.
(2) 2-(alpha-Hydroxyethyl)thiamine diphosphate + Enzyme N6-(lipoyl)lysine <=> [Dihydrolipoyllysine-residue acetyltransferase] S-acetyldihydrolipoyllysine + Thiamin diphosphate (R03270, EC 1.2.4.1). Catalysed by pyruvate dehydrogenase E1 component: TBR22_A36230.
(3) [Dihydrolipoyllysine-residue acetyltransferase] S-acetyldihydrolipoyllysine <=> Acetyl-CoA + Enzyme N6-(dihydrolipoyl)lysine. Acetyl-CoA + Enzyme N6-(dihydrolipoyl)lysine <=> CoA + [Dihydrolipoyllysine-residue acetyltransferase] S-acetyldihydrolipoyllysine (R02569, EC 2.3.1.12). Catalysed by pyruvate dehydrogenase E2 component (dihydrolipoyllysine-residue acetyltransferase): TBR22_A36220.
* Alternative to steps 1-3: Pyruvate => Acetyl-CoA. Pyruvate + CoA + NAD+ <=> Acetyl-CoA + CO2 + NADH + H+ (R00209, EC 1.2.1.104). Catalysed by pyruvate dehydrogenase E1 component: TBR22_A36230; dihydrolipoyl dehydrogenase: lpd (TBR22_A36210), TBR22_A50360; pyruvate dehydrogenase E2 component (dihydrolipoyllysine-residue acetyltransferase): TBR22_A36220. Alternatively: 2 Reduced ferredoxin + Acetyl-CoA + CO2 + 2 H+ <=> 2 Oxidized ferredoxin + Pyruvate + CoA (R01196, EC 1.2.7.1, 1.2.7.11). Catalysed by 2-oxoglutarate/2-oxoacid ferredoxin oxidoreductase subunit alpha: TBR22_A30570; 2-oxoglutarate/2-oxoacid ferredoxin oxidoreductase subunit beta: TBR22_A30560; pyruvate-ferredoxin/flavodoxin oxidoreductase: nifJ-1 (TBR22_A12260). Alternatively: Pyruvate + CoA + Oxidized flavodoxin <=> Acetyl-CoA + CO2 + Reduced flavodoxin (R10866, EC 1.2.8.1). Catalysed by pyruvate-ferredoxin/flavodoxin oxidoreductase: nifJ-1.
(4) Enzyme N6-(dihydrolipoyl)lysine <=> Enzyme N6-(lipoyl)lysine. Enzyme N6-(dihydrolipoyl)lysine + NAD+ <=> Enzyme N6-(lipoyl)lysine + NADH + H+ (R07618, EC 1.8.1.4). Catalysed by dihydrolipoyl dehydrogenase: lpd, TBR22_A50360.

Reaction sequence 3 (genes listed for only part of it)
(1) Oxaloacetate => Phosphoenolpyruvate. GTP + Oxaloacetate <=> GDP + Phosphoenolpyruvate + CO2 (R00431, EC 4.1.1.32). Catalysed by phosphoenolpyruvate carboxykinase (GTP): pckG (TBR22_A16440). Alternatively: ITP + Oxaloacetate <=> IDP + Phosphoenolpyruvate + CO2 (R00726, EC 4.1.1.32). Catalysed by phosphoenolpyruvate carboxykinase (GTP): pckG.
(2) Phosphoenolpyruvate <=> 2-Phospho-D-glycerate. Reaction R00658 (eno), as in step 9 of reaction sequence 1.
(3) 2-Phospho-D-glycerate <=> 3-Phospho-D-glycerate. Reaction R01518 (TBR22_A05020), as in step 8 of reaction sequence 1.
(4) 3-Phospho-D-glycerate <=> 3-Phospho-D-glyceroyl phosphate. Reaction R01512 (pgk), as in step 7 of reaction sequence 1.
(5) 3-Phospho-D-glyceroyl phosphate <=> D-Glyceraldehyde 3-phosphate. Reaction R01061 (gap), as in step 6 of reaction sequence 1.
(6) D-Glyceraldehyde 3-phosphate <=> Glycerone phosphate. Reaction R01015 (tpi), as in step 5 of reaction sequence 1.
(7) Glycerone phosphate + D-Glyceraldehyde 3-phosphate <=> D-Fructose 1,6-bisphosphate. Reaction R01068 (fbaB), as in step 4 of reaction sequence 1.
(8) D-Fructose 1,6-bisphosphate => D-Fructose 6-phosphate. Reaction R00762. No gene is listed for this step.

Further reactions
* alpha-D-Glucose <=> beta-D-Glucose (R01602, EC 5.1.3.3). Catalysed by aldose 1-epimerase: TBR22_A11430.
* beta-D-Glucose => beta-D-Glucose 6-phosphate. ATP + beta-D-Glucose <=> ADP + beta-D-Glucose 6-phosphate (R01600, EC 2.7.1.2). Catalysed by glucokinase: glk; glucokinase: TBR22_A01990, TBR22_A41120.
* alpha-D-Glucose 6-phosphate <=> beta-D-Glucose 6-phosphate (R02739, EC 5.3.1.9). Catalysed by glucose-6-phosphate isomerase: TBR22_A20350.
* alpha-D-Glucose 6-phosphate <=> beta-D-Fructose 6-phosphate (R02740, EC 5.3.1.9). Catalysed by glucose-6-phosphate isomerase: TBR22_A20350.
* D-Fructose 6-phosphate <=> D-Fructose 1,6-bisphosphate. Diphosphate + D-Fructose 6-phosphate <=> Orthophosphate + D-Fructose 1,6-bisphosphate (R00764, EC 2.7.1.90). Catalysed by ATP-dependent phosphofructokinase / diphosphate-dependent phosphofructokinase: TBR22_A12550, pfkA.
* Pyruvate <=> Phosphoenolpyruvate. ATP + Pyruvate + Orthophosphate <=> AMP + Phosphoenolpyruvate + Diphosphate (R00206, EC 2.7.9.1). Catalysed by pyruvate, orthophosphate dikinase: ppd (TBR22_A22800).
* Acetate => Acetyl-CoA. ATP + Acetate + CoA <=> AMP + Diphosphate + Acetyl-CoA (R00235, EC 6.2.1.1). Catalysed by acetyl-CoA synthetase: TBR22_A04910.
* Acetaldehyde <=> Acetate. Acetaldehyde + NADP+ + H2O <=> Acetate + NADPH + H+ (R00711, EC 1.2.1.-). Catalysed by aldehyde dehydrogenase: TBR22_A00130.
* Ethanol <=> Acetaldehyde. Ethanol + NADP+ <=> Acetaldehyde + NADPH + H+ (R00746, EC 1.1.1.2). Catalysed by alcohol dehydrogenase (NADP+): TBR22_A13270.
* D-Glucose 1-phosphate => alpha-D-Glucose. D-Glucose 1-phosphate + H2O <=> alpha-D-Glucose + Orthophosphate (R00947, EC 3.1.3.10). Catalysed by glucose-1-phosphatase: ybbC (TBR22_A11070).
* D-Glucose 1-phosphate <=> alpha-D-Glucose 6-phosphate (R00959, EC 5.4.2.2). Catalysed by phosphoglucomutase: TBR22_A12480.
* Ethanol <=> Acetaldehyde. Ethanol + 2 Ferricytochrome c <=> 2 Ferrocytochrome c + Acetaldehyde + 2 H+ (R05198, EC 1.1.2.8). Catalysed by alcohol dehydrogenase (cytochrome c): TBR22_A02970, TBR22_A17060, exaA_2 (TBR22_A37030), exaA_3 (TBR22_A37220), exaA_4 (TBR22_A50460).

This pathway is Glycolysis / Gluconeogenesis - Luteitalea sp. TBR-22.
KEGG pathway lub00010
Class: Metabolism > Carbohydrate metabolism

Modules complete in this genome
* Glycolysis, core module involving three-carbon compounds (M00002)
* Glycolysis (Embden-Meyerhof pathway), glucose => pyruvate (M00001)
* Pyruvate oxidation, pyruvate => acetyl-CoA (M00307)
